A KEGG organism pathway
Organism: Rahnella inusitata (Prokaryotes > Bacteria > Enterobacteria > Rahnella)
Genes are placed on KEGG's reference pathway by orthology. The organism may not use every step.

Reactions:
- 3-Oxo-OPC8-CoA => OPC6-CoA. OPC6-CoA + Acetyl-CoA <=> CoA + 3-Oxo-OPC8-CoA (R07891, EC 2.3.1.16). Catalysed by acetyl-CoA acyltransferase: fadA (I2123_00450), fadI (I2123_08040).
- 3-Oxo-OPC6-CoA => OPC4-CoA. OPC4-CoA + Acetyl-CoA <=> CoA + 3-Oxo-OPC6-CoA (R07895, EC 2.3.1.16). Catalysed by acetyl-CoA acyltransferase: fadA, fadI.
- 3-Oxo-OPC4-CoA => (+)-7-Isojasmonic acid CoA. (+)-7-Isojasmonic acid CoA + Acetyl-CoA <=> CoA + 3-Oxo-OPC4-CoA (R07899, EC 2.3.1.16). Catalysed by acetyl-CoA acyltransferase: fadA, fadI.
- Phosphatidylcholine => (9Z,12Z,15Z)-Octadecatrienoic acid. Phosphatidylcholine + H2O <=> 1-Acyl-sn-glycero-3-phosphocholine + (9Z,12Z,15Z)-Octadecatrienoic acid (R07859, EC 3.1.1.4). Catalysed by phospholipase A1/A2: pldA (I2123_00755).
- Phosphatidylcholine => (9Z,12Z,15Z)-Octadecatrienoic acid. Phosphatidylcholine + H2O <=> 2-Acyl-sn-glycero-3-phosphocholine + (9Z,12Z,15Z)-Octadecatrienoic acid (R07860, EC 3.1.1.32). Catalysed by phospholipase A1/A2: pldA.

This pathway is alpha-Linolenic acid metabolism - Rahnella inusitata.
KEGG pathway riu00592
Class: Metabolism > Lipid metabolism
